Pyruvate fermentation to lactate in Novosphingobium guangzhouense

Class: Fermentation. Proteins placed by automatic annotation (unreviewed entries).

Sub-pathway: (S)-lactate from pyruvate
Step 1 of 1: L-lactate dehydrogenase (EC 1.1.1.27). Genes: ldh (A8V01_17830, A0A2K2G2M4)
  (S)-lactate + NAD(+) = pyruvate + NADH + H(+) [RHEA:23444]
